One subsystem of Path2Models BMID000000140257, a genome-scale metabolic model of Oryzias latipes: 1 reaction and 3 genes.
The model assigns no subsystems; reactions are grouped by the KEGG pathway of their KEGG reaction, so a group may be only a fragment of its pathway. Arrows are two-way because the pipeline did not curate directions.

1. ATP:D-glucose 6-phosphotransferase, EC 2.7.1.1, 2.7.1.2
   H(+) + beta-D-glucose 6-phosphate(2-) + ADP <=> ATP + D-glucopyranose  (intracellular)
   Genes: LOC101157032 or hk2 or gck
   KEGG R00299

Genes: LOC101157032, hk2, gck

Subsystem: Butirosin and neomycin biosynthesis